Bacterial secretion system - Myroides albus
KEGG pathway mals03070
Organism: Myroides albus (Prokaryotes > Bacteria > Bacteroidota > Myroides)
The steps and any description are KEGG's general ones. This genome's genes are matched to them by orthology.
Class: Environmental Information Processing > Membrane transport

Gram-negative bacteria secrete a wide range of proteins whose functions include biogenesis of organelles, such as pilli and flagella, nutrient acquisition, virulence, and efflux of drugs and other toxins. Six distinct secretion systems have been shown to mediate protein export through the inner and outer membranes of Gram-negative bacteria. These pathways are highly conserved throughout the Gram-negative bacterial species. In Gram-positive bacteria, secreted proteins are commonly translocated across the single membrane by the Sec pathway or the two-arginine (Tat) pathway.

Genes
- NWE55_08500: TolC family protein [K12340]
- NWE55_09400: TolC family protein [K12340]
- NWE55_09760: TolC family protein [K12340]
- NWE55_11590: TolC family protein [K12340]
- NWE55_15140: TolC family protein [K12340]
- secDF (NWE55_15050): protein translocase subunit SecDF [K12257]
- secE (NWE55_05235): preprotein translocase subunit SecE [K03073]
- secG (NWE55_05615): preprotein translocase subunit SecG [K03075]
- secY (NWE55_04695): preprotein translocase subunit SecY [K03076]
- yajC (NWE55_11555): preprotein translocase subunit YajC [K03210]
- yidC (NWE55_15300): membrane protein insertase YidC [K03217]
- secA (NWE55_10875): preprotein translocase subunit SecA [K03070; EC 7.4.2.8]
- ftsY (NWE55_04080): signal recognition particle-docking protein FtsY [K03110]
- ffh (NWE55_11820): signal recognition particle protein [K03106; EC 3.6.5.4]
- NWE55_05910: twin-arginine translocase TatA/TatE family subunit [K03116]
- NWE55_07190: twin-arginine translocase TatA/TatE family subunit [K03116]
- NWE55_14035: twin-arginine translocase TatA/TatE family subunit [K03116]
- tatC (NWE55_03535): twin-arginine translocase subunit TatC [K03118]
